# O-Antigen nucleotide sugar biosynthesis - Nitrobacter vulgaris MLSD-S22
KEGG pathway nvb00541
Organism: Nitrobacter vulgaris MLSD-S22
Derived from the reference map by orthology, which does not show that the pathway is active here.
Only part of this genome's gene assignments is listed here.
Class: Metabolism > Glycan biosynthesis and metabolism

Reactions:
* D-Glucose 1-phosphate <=> UDP-glucose. UTP + D-Glucose 1-phosphate <=> Diphosphate + UDP-glucose (R00289, EC 2.7.7.9). Catalysed by UTP--glucose-1-phosphate uridylyltransferase: ACS5HD_02560.
* N-Acetyl-alpha-D-glucosamine 1-phosphate => UDP-N-acetyl-alpha-D-glucosamine. UTP + N-Acetyl-alpha-D-glucosamine 1-phosphate <=> Diphosphate + UDP-N-acetyl-alpha-D-glucosamine (R00416, EC 2.7.7.23). Catalysed by bifunctional UDP-N-acetylglucosamine pyrophosphorylase / glucosamine-1-phosphate N-acetyltransferase: glmU (ACS5HD_14605).
